A KEGG organism pathway
Organism: Legionella spiritensis (Prokaryotes > Bacteria > other Gammaproteobacteria > Legionella)
The steps and any description are KEGG's general ones. This genome's genes are matched to them by orthology.

Reaction sequence 1
1. Pyruvate + Thiamin diphosphate => 2-(alpha-Hydroxyethyl)thiamine diphosphate. Pyruvate + Thiamin diphosphate <=> 2-(alpha-Hydroxyethyl)thiamine diphosphate + CO2 (R00014, EC 1.2.4.1). Catalysed by pyruvate dehydrogenase E1 component: aceE (NCTC12082_00736).
2. 2-(alpha-Hydroxyethyl)thiamine diphosphate + Enzyme N6-(lipoyl)lysine <=> [Dihydrolipoyllysine-residue acetyltransferase] S-acetyldihydrolipoyllysine + Thiamin diphosphate (R03270, EC 1.2.4.1). Catalysed by pyruvate dehydrogenase E1 component: aceE.
3. [Dihydrolipoyllysine-residue acetyltransferase] S-acetyldihydrolipoyllysine <=> Acetyl-CoA + Enzyme N6-(dihydrolipoyl)lysine. Acetyl-CoA + Enzyme N6-(dihydrolipoyl)lysine <=> CoA + [Dihydrolipoyllysine-residue acetyltransferase] S-acetyldihydrolipoyllysine (R02569, EC 2.3.1.12). Catalysed by pyruvate dehydrogenase E2 component (dihydrolipoyllysine-residue acetyltransferase): aceF (NCTC12082_00735).
  Alternative to steps 1-3: Pyruvate => Acetyl-CoA. Pyruvate + CoA + NAD+ <=> Acetyl-CoA + CO2 + NADH + H+ (R00209, EC 1.2.1.104). Catalysed by pyruvate dehydrogenase E1 component: aceE; dihydrolipoyl dehydrogenase: lpdA (NCTC12082_00734); pyruvate dehydrogenase E2 component (dihydrolipoyllysine-residue acetyltransferase): aceF. Alternatively: 2 Reduced ferredoxin + Acetyl-CoA + CO2 + 2 H+ <=> 2 Oxidized ferredoxin + Pyruvate + CoA (R01196, EC 1.2.7.11). Catalysed by 2-oxoglutarate/2-oxoacid ferredoxin oxidoreductase subunit alpha: porA (NCTC12082_00928); 2-oxoglutarate/2-oxoacid ferredoxin oxidoreductase subunit beta: NCTC12082_00927.
4. Enzyme N6-(dihydrolipoyl)lysine <=> Enzyme N6-(lipoyl)lysine. Enzyme N6-(dihydrolipoyl)lysine + NAD+ <=> Enzyme N6-(lipoyl)lysine + NADH + H+ (R07618, EC 1.8.1.4). Catalysed by dihydrolipoyl dehydrogenase: lpdA.

Reaction sequence 2
1. Acetyl-CoA <=> Acetyl phosphate. Acetyl-CoA + Orthophosphate <=> CoA + Acetyl phosphate (R00230, EC 2.3.1.8). Catalysed by phosphate acetyltransferase: pta_2 (NCTC12082_01704); phosphate acetyltransferase: pta_1 (NCTC12082_00611).
2. Acetyl phosphate <=> Acetate. ATP + Acetate <=> ADP + Acetyl phosphate (R00315, EC 2.7.2.1). Catalysed by acetate kinase: ackA_2 (NCTC12082_01705), ackA_1 (NCTC12082_00612).

Further reactions
  (S)-Malate <=> Pyruvate + CO2. (S)-Malate + NADP+ <=> Pyruvate + CO2 + NADPH + H+ (R00216, EC 1.1.1.40). Catalysed by malate dehydrogenase (oxaloacetate-decarboxylating)(NADP+): maeB (NCTC12082_02333).
  Oxaloacetate <=> (S)-Malate. (S)-Malate + NAD+ <=> Oxaloacetate + NADH + H+ (R00342, EC 1.1.1.37). Catalysed by malate dehydrogenase: mdh (NCTC12082_02637).
  Pyruvate <=> Phosphoenolpyruvate. ATP + Pyruvate + H2O <=> AMP + Phosphoenolpyruvate + Orthophosphate (R00199, EC 2.7.9.2). Catalysed by pyruvate, water dikinase: ppsA (NCTC12082_00773).
  Phosphoenolpyruvate => Pyruvate. ATP + Pyruvate <=> ADP + Phosphoenolpyruvate (R00200, EC 2.7.1.40). Catalysed by pyruvate kinase: pykA (NCTC12082_02187).
  Acetate <=> Acetyl adenylate. ATP + Acetate <=> Diphosphate + Acetyl adenylate (R00316, EC 6.2.1.1). Catalysed by acetyl-CoA synthetase: acs (NCTC12082_02179).
  Acetyl adenylate <=> Acetyl-CoA. Acetyl adenylate + CoA <=> AMP + Acetyl-CoA (R00236, EC 6.2.1.1). Catalysed by acetyl-CoA synthetase: acs.
  Acetyl-CoA => Acetoacetyl-CoA. 2 Acetyl-CoA <=> CoA + Acetoacetyl-CoA (R00238, EC 2.3.1.9). Catalysed by acetyl-CoA C-acetyltransferase: paaJ (NCTC12082_02859), yfcY (NCTC12082_00256), pcaF (NCTC12082_00374).
  (S)-Malate <=> Pyruvate. (S)-Malate + NAD+ <=> Pyruvate + CO2 + NADH + H+ (R00214, EC 1.1.1.38). Catalysed by malate dehydrogenase (oxaloacetate-decarboxylating): maeA (NCTC12082_00258), sfcA (NCTC12082_01266).
  Pyruvate => Oxaloacetate. ATP + Pyruvate + HCO3- <=> ADP + Orthophosphate + Oxaloacetate (R00344, EC 6.4.1.1). Catalysed by pyruvate carboxylase subunit A: accC_1 (NCTC12082_01813); pyruvate carboxylase subunit B: cfiA (NCTC12082_02647).
  Acetyl-CoA => Malonyl-CoA. ATP + Acetyl-CoA + HCO3- <=> ADP + Orthophosphate + Malonyl-CoA (R00742, EC 6.4.1.2). Catalysed by acetyl-CoA carboxylase, biotin carboxylase subunit: accC_2 (NCTC12082_02644); acetyl-CoA carboxylase carboxyl transferase subunit alpha: accA (NCTC12082_00785); acetyl-CoA carboxylase carboxyl transferase subunit beta: accD (NCTC12082_00578); acetyl-CoA carboxylase biotin carboxyl carrier protein: accB (NCTC12082_02645).
  Phosphoenolpyruvate => Pyruvate. Nucleoside triphosphate + Pyruvate <=> NDP + Phosphoenolpyruvate (R02320, EC 2.7.1.40). Catalysed by pyruvate kinase: pykA.
  (S)-Malate <=> Fumarate. (S)-Malate <=> Fumarate + H2O (R01082, EC 4.2.1.2). Catalysed by fumarate hydratase, class II: fumC (NCTC12082_01988).
  Ethanol <=> Acetaldehyde. Ethanol + NADP+ <=> Acetaldehyde + NADPH + H+ (R00746, EC 1.1.1.2). Catalysed by alcohol dehydrogenase (NADP+): yahK (NCTC12082_02313).
  Acetaldehyde <=> Acetate. Acetaldehyde + NAD+ + H2O <=> Acetate + NADH + H+ (R00710, EC 1.2.1.3). Catalysed by aldehyde dehydrogenase (NAD+): puuC (NCTC12082_00629).
  (R)-S-Lactoylglutathione => (R)-Lactate. (R)-S-Lactoylglutathione + H2O <=> Glutathione + (R)-Lactate (R01736, EC 3.1.2.6). Catalysed by hydroxyacylglutathione hydrolase: gloB (NCTC12082_00273).
  (R)-S-Lactoylglutathione <=> Methylglyoxal. (R)-S-Lactoylglutathione <=> Glutathione + Methylglyoxal (R02530, EC 4.4.1.5). Catalysed by lactoylglutathione lyase: gloA (NCTC12082_01296).

The pathway described above: Pyruvate metabolism - Legionella spiritensis
KEGG pathway lss00620
Class: Metabolism > Carbohydrate metabolism

Modules complete in this genome
  Phosphate acetyltransferase-acetate kinase pathway, acetyl-CoA => acetate (M00579)
  Pyruvate oxidation, pyruvate => acetyl-CoA (M00307)
